Solute transport > primary active transport > ABC superfamily > ABC2 family
Spirodela polyrhiza, MapMan bin assignment (PLAZA 5.0)

Identifier: 24.1.3.2
Parent bin: Solute transport > primary active transport > ABC superfamily
Child terms with annotated genes: Solute transport > primary active transport > ABC superfamily > ABC2 family > subfamily ABCA transporter (4); Solute transport > primary active transport > ABC superfamily > ABC2 family > subfamily ABCG transporter (37)

Solute transport > primary active transport > ABC superfamily > ABC2 family > subfamily ABCA transporter (4):
Spipo0G0046900 Spipo0G0046800 Spipo3G0060000 Spipo3G0060100

Solute transport > primary active transport > ABC superfamily > ABC2 family > subfamily ABCG transporter (37):
- Spipo0G0182700
- Spipo26G0008300
- Spipo0G0012600
- Spipo1G0018400
- Spipo10G0017700
- Spipo0G0103300
- Spipo22G0000900
- Spipo21G0035400
- Spipo5G0073600
- Spipo0G0068800
- Spipo25G0019600
- Spipo12G0032200
- Spipo3G0072000
- Spipo12G0031600
- Spipo7G0033900
- Spipo14G0002300
- Spipo3G0062500
- Spipo11G0010400
- Spipo1G0040500
- Spipo19G0025400
- Spipo7G0034300
- Spipo10G0018000
- Spipo10G0017900
- Spipo27G0017600
- Spipo3G0071900
- Spipo0G0125700
- Spipo25G0001500
- Spipo12G0032500
- Spipo6G0068700
- Spipo0G0088900
- Spipo23G0028300
- Spipo17G0040700
- Spipo12G0031500
- Spipo26G0017900
- Spipo3G0071700
- Spipo0G0121800
- Spipo22G0001000
